Lipoic acid metabolism - Cryobacterium arcticum
KEGG pathway cart00785
Organism: Cryobacterium arcticum (Prokaryotes > Bacteria > Actinomycetota > Cryobacterium)
Genes are placed on KEGG's reference pathway by orthology. The organism may not use every step.
Class: Metabolism > Metabolism of cofactors and vitamins

## Pyruvate oxidation, pyruvate => acetyl-CoA (module M00307, complete in this genome)
1) Pyruvate + Thiamin diphosphate => 2-(alpha-Hydroxyethyl)thiamine diphosphate. Pyruvate + Thiamin diphosphate <=> 2-(alpha-Hydroxyethyl)thiamine diphosphate + CO2 (R00014, EC 1.2.4.1). Catalysed by pyruvate dehydrogenase E1 component: PA27867_1676.
2) 2-(alpha-Hydroxyethyl)thiamine diphosphate + Enzyme N6-(lipoyl)lysine <=> [Dihydrolipoyllysine-residue acetyltransferase] S-acetyldihydrolipoyllysine + Thiamin diphosphate (R03270, EC 1.2.4.1). Catalysed by pyruvate dehydrogenase E1 component: PA27867_1676.
3) [Dihydrolipoyllysine-residue acetyltransferase] S-acetyldihydrolipoyllysine => Acetyl-CoA + Enzyme N6-(dihydrolipoyl)lysine. Acetyl-CoA + Enzyme N6-(dihydrolipoyl)lysine <=> CoA + [Dihydrolipoyllysine-residue acetyltransferase] S-acetyldihydrolipoyllysine (R02569, EC 2.3.1.12). Catalysed by pyruvate dehydrogenase E2 component (dihydrolipoyllysine-residue acetyltransferase): PA27867_1701.
  Alternative to steps 1-3: Pyruvate => Acetyl-CoA. Pyruvate + CoA + NAD+ <=> Acetyl-CoA + CO2 + NADH + H+ (R00209, EC 1.2.1.104). Catalysed by pyruvate dehydrogenase E1 component: PA27867_1676; dihydrolipoyl dehydrogenase: PA27867_1702; pyruvate dehydrogenase E2 component (dihydrolipoyllysine-residue acetyltransferase): PA27867_1701.
4) Enzyme N6-(dihydrolipoyl)lysine <=> Enzyme N6-(lipoyl)lysine. Enzyme N6-(dihydrolipoyl)lysine + NAD+ <=> Enzyme N6-(lipoyl)lysine + NADH + H+ (R07618, EC 1.8.1.4). Catalysed by dihydrolipoyl dehydrogenase: PA27867_1702.

## Lipoic acid biosynthesis, plants and bacteria, octanoyl-ACP => dihydrolipoyl-E2/H (module M00881, complete in this genome)
1) Octanoyl-[acp] => [Lipoyl-carrier protein E2]-N6-octanoyl-L-lysine. Octanoyl-[acp] + Lipoyl-carrier protein E2 <=> [Lipoyl-carrier protein E2]-N6-octanoyl-L-lysine + Acyl-carrier protein (R12427, EC 2.3.1.181). Catalysed by lipoyl(octanoyl) transferase: PA27867_1699.
2) [Lipoyl-carrier protein E2]-N6-octanoyl-L-lysine => Enzyme N6-(dihydrolipoyl)lysine. [Lipoyl-carrier protein E2]-N6-octanoyl-L-lysine + [Fe-S] cluster scaffold protein carrying a [4Fe-4S]2+ cluster + 2 S-Adenosyl-L-methionine + 2 Reduced [2Fe-2S] ferredoxin + 8 H+ <=> Enzyme N6-(dihydrolipoyl)lysine + [Fe-S] cluster scaffold protein + 2 Hydrogen sulfide + 4 Fe2+ + 2 L-Methionine + 2 5'-Deoxyadenosine + 2 Oxidized [2Fe-2S] ferredoxin (R12423, EC 2.8.1.8). Catalysed by lipoyl synthase: PA27867_1698.
3) From the substrate of step 1: Octanoyl-[acp] => [Glycine cleavage system H]-N6-octanoyl-L-lysine. Octanoyl-[acp] + Glycine cleavage system H <=> [Glycine cleavage system H]-N6-octanoyl-L-lysine + Acyl-carrier protein (R12428, EC 2.3.1.181). Catalysed by lipoyl(octanoyl) transferase: PA27867_1699.
4) [Glycine cleavage system H]-N6-octanoyl-L-lysine => Dihydrolipoylprotein. [Glycine cleavage system H]-N6-octanoyl-L-lysine + [Fe-S] cluster scaffold protein carrying a [4Fe-4S]2+ cluster + 2 S-Adenosyl-L-methionine + 2 Reduced [2Fe-2S] ferredoxin + 8 H+ <=> Dihydrolipoylprotein + [Fe-S] cluster scaffold protein + 2 Hydrogen sulfide + 4 Fe2+ + 2 L-Methionine + 2 5'-Deoxyadenosine + 2 Oxidized [2Fe-2S] ferredoxin (R12424, EC 2.8.1.8). Catalysed by lipoyl synthase: PA27867_1698.

## Glycine cleavage system (module M00621, complete in this genome)
1) Glycine + Lipoylprotein <=> [Protein]-S8-aminomethyldihydrolipoyllysine + CO2 (R03425, EC 1.4.4.2). Catalysed by glycine cleavage system P protein (glycine dehydrogenase): PA27867_0996.
2) [Protein]-S8-aminomethyldihydrolipoyllysine + Tetrahydrofolate <=> Dihydrolipoylprotein + 5,10-Methylenetetrahydrofolate + Ammonia (R04125, EC 2.1.2.10). Catalysed by glycine cleavage system T protein (aminomethyltransferase): PA27867_0994.
3) Dihydrolipoylprotein <=> Lipoylprotein. Dihydrolipoylprotein + NAD+ <=> Lipoylprotein + NADH + H+ (R03815, EC 1.8.1.4). Catalysed by dihydrolipoyl dehydrogenase: PA27867_1702.
4) From the substrate of step 2: Glycine + Tetrahydrofolate => Ammonia + 5,10-Methylenetetrahydrofolate. Glycine + Tetrahydrofolate + NAD+ <=> 5,10-Methylenetetrahydrofolate + Ammonia + CO2 + NADH + H+ (R01221, EC 1.4.1.27). Catalysed by glycine cleavage system P protein (glycine dehydrogenase): PA27867_0996; dihydrolipoyl dehydrogenase: PA27867_1702; glycine cleavage system T protein (aminomethyltransferase): PA27867_0994; glycine cleavage system H protein: PA27867_0995.

## Further reactions
  Links Enzyme N6-(dihydrolipoyl)lysine + 2-Methylpropanoyl-CoA and [Dihydrolipoyllysine-residue (2-methylpropanoyl)transferase] S-(2-methylpropanoyl)dihydrolipoyllysine. 2-Methylpropanoyl-CoA + Enzyme N6-(dihydrolipoyl)lysine <=> CoA + [Dihydrolipoyllysine-residue (2-methylpropanoyl)transferase] S-(2-methylpropanoyl)dihydrolipoyllysine (R02662, EC 2.3.1.168). Catalysed by 2-oxoisovalerate dehydrogenase E2 component (dihydrolipoyl transacylase): PA27867_3792.
  Links Enzyme N6-(dihydrolipoyl)lysine + (S)-2-Methylbutanoyl-CoA and [Dihydrolipoyllysine-residue (2-methylpropanoyl)transferase] S-(2-methylbutanoyl)dihydrolipoyllysine. (S)-2-Methylbutanoyl-CoA + Enzyme N6-(dihydrolipoyl)lysine <=> CoA + [Dihydrolipoyllysine-residue (2-methylpropanoyl)transferase] S-(2-methylbutanoyl)dihydrolipoyllysine (R03174, EC 2.3.1.168). Catalysed by 2-oxoisovalerate dehydrogenase E2 component (dihydrolipoyl transacylase): PA27867_3792.
  Links Enzyme N6-(dihydrolipoyl)lysine + 3-Methylbutanoyl-CoA and [Dihydrolipoyllysine-residue (2-methylpropanoyl)transferase] S-(3-methylbutanoyl)dihydrolipoyllysine. 3-Methylbutanoyl-CoA + Enzyme N6-(dihydrolipoyl)lysine <=> CoA + [Dihydrolipoyllysine-residue (2-methylpropanoyl)transferase] S-(3-methylbutanoyl)dihydrolipoyllysine (R04097, EC 2.3.1.168). Catalysed by 2-oxoisovalerate dehydrogenase E2 component (dihydrolipoyl transacylase): PA27867_3792.
  2-Oxoglutarate + Thiamin diphosphate => 3-Carboxy-1-hydroxypropyl-ThPP. 2-Oxoglutarate + Thiamin diphosphate <=> 3-Carboxy-1-hydroxypropyl-ThPP + CO2 (R00621, EC 1.2.4.2). Catalysed by multifunctional 2-oxoglutarate metabolism enzyme: PA27867_0698.
  3-Carboxy-1-hydroxypropyl-ThPP + Enzyme N6-(lipoyl)lysine <=> [Dihydrolipoyllysine-residue succinyltransferase] S-succinyldihydrolipoyllysine + Thiamin diphosphate (R03316, EC 1.2.4.2). Catalysed by multifunctional 2-oxoglutarate metabolism enzyme: PA27867_0698.
  Links Thiamin diphosphate + 3-Methyl-2-oxobutanoic acid and 2-Methyl-1-hydroxypropyl-ThPP. 3-Methyl-2-oxobutanoic acid + Thiamin diphosphate <=> 2-Methyl-1-hydroxypropyl-ThPP + CO2 (R07599, EC 1.2.4.4). Catalysed by 2-oxoisovalerate dehydrogenase E1 component subunit alpha: PA27867_3794; 2-oxoisovalerate dehydrogenase E1 component subunit beta: PA27867_3793.
  Links 2-Methyl-1-hydroxypropyl-ThPP + Enzyme N6-(lipoyl)lysine and Thiamin diphosphate + [Dihydrolipoyllysine-residue (2-methylpropanoyl)transferase] S-(2-methylpropanoyl)dihydrolipoyllysine. 2-Methyl-1-hydroxypropyl-ThPP + Enzyme N6-(lipoyl)lysine <=> [Dihydrolipoyllysine-residue (2-methylpropanoyl)transferase] S-(2-methylpropanoyl)dihydrolipoyllysine + Thiamin diphosphate (R07600, EC 1.2.4.4). Catalysed by 2-oxoisovalerate dehydrogenase E1 component subunit alpha: PA27867_3794; 2-oxoisovalerate dehydrogenase E1 component subunit beta: PA27867_3793.
  Links Thiamin diphosphate + 4-Methyl-2-oxopentanoate and 3-Methyl-1-hydroxybutyl-ThPP. 4-Methyl-2-oxopentanoate + Thiamin diphosphate <=> 3-Methyl-1-hydroxybutyl-ThPP + CO2 (R07601, EC 1.2.4.4). Catalysed by 2-oxoisovalerate dehydrogenase E1 component subunit alpha: PA27867_3794; 2-oxoisovalerate dehydrogenase E1 component subunit beta: PA27867_3793.
  Links 3-Methyl-1-hydroxybutyl-ThPP + Enzyme N6-(lipoyl)lysine and Thiamin diphosphate + [Dihydrolipoyllysine-residue (2-methylpropanoyl)transferase] S-(3-methylbutanoyl)dihydrolipoyllysine. 3-Methyl-1-hydroxybutyl-ThPP + Enzyme N6-(lipoyl)lysine <=> [Dihydrolipoyllysine-residue (2-methylpropanoyl)transferase] S-(3-methylbutanoyl)dihydrolipoyllysine + Thiamin diphosphate (R07602, EC 1.2.4.4). Catalysed by 2-oxoisovalerate dehydrogenase E1 component subunit alpha: PA27867_3794; 2-oxoisovalerate dehydrogenase E1 component subunit beta: PA27867_3793.
  Links Thiamin diphosphate + (S)-3-Methyl-2-oxopentanoic acid and 2-Methyl-1-hydroxybutyl-ThPP. (S)-3-Methyl-2-oxopentanoic acid + Thiamin diphosphate <=> 2-Methyl-1-hydroxybutyl-ThPP + CO2 (R07603, EC 1.2.4.4). Catalysed by 2-oxoisovalerate dehydrogenase E1 component subunit alpha: PA27867_3794; 2-oxoisovalerate dehydrogenase E1 component subunit beta: PA27867_3793.
  Links 2-Methyl-1-hydroxybutyl-ThPP + Enzyme N6-(lipoyl)lysine and Thiamin diphosphate + [Dihydrolipoyllysine-residue (2-methylpropanoyl)transferase] S-(2-methylbutanoyl)dihydrolipoyllysine. 2-Methyl-1-hydroxybutyl-ThPP + Enzyme N6-(lipoyl)lysine <=> [Dihydrolipoyllysine-residue (2-methylpropanoyl)transferase] S-(2-methylbutanoyl)dihydrolipoyllysine + Thiamin diphosphate (R07604, EC 1.2.4.4). Catalysed by 2-oxoisovalerate dehydrogenase E1 component subunit alpha: PA27867_3794; 2-oxoisovalerate dehydrogenase E1 component subunit beta: PA27867_3793.
  [Dihydrolipoyllysine-residue succinyltransferase] S-succinyldihydrolipoyllysine => Succinyl-CoA + Enzyme N6-(dihydrolipoyl)lysine. Succinyl-CoA + Enzyme N6-(dihydrolipoyl)lysine <=> CoA + [Dihydrolipoyllysine-residue succinyltransferase] S-succinyldihydrolipoyllysine (R02570, EC 2.3.1.61). Catalysed by multifunctional 2-oxoglutarate metabolism enzyme: PA27867_0698.
  (R)-Lipoate => Lipoyl-AMP. ATP + (R)-Lipoate <=> Diphosphate + Lipoyl-AMP (R07770, EC 6.3.1.20). Catalysed by lipoate---protein ligase: PA27867_0174.
  Octanoic acid => [Lipoyl-carrier protein E2]-N6-octanoyl-L-lysine. ATP + Octanoic acid + Lipoyl-carrier protein E2 <=> [Lipoyl-carrier protein E2]-N6-octanoyl-L-lysine + AMP + Diphosphate (R12429, EC 6.3.1.20). Catalysed by lipoate---protein ligase: PA27867_0174.
  (R)-Lipoate => Lipoylprotein. ATP + (R)-Lipoate + Glycine cleavage system H <=> Lipoylprotein + AMP + Diphosphate (R12433, EC 6.3.1.20). Catalysed by lipoate---protein ligase: PA27867_0174.
  Dihydrolipoate => Dihydrolipoyl-AMP. ATP + Dihydrolipoate <=> Dihydrolipoyl-AMP + Diphosphate (R12434). Catalysed by lipoate---protein ligase: PA27867_0174.
  (R)-Lipoate => Enzyme N6-(lipoyl)lysine. ATP + (R)-Lipoate + Lipoyl-carrier protein E2 <=> Enzyme N6-(lipoyl)lysine + AMP + Diphosphate (R12449, EC 6.3.1.20). Catalysed by lipoate---protein ligase: PA27867_0174.

## Modules complete in this genome
  Glycine cleavage system (M00621)
  Pyruvate oxidation, pyruvate => acetyl-CoA (M00307)
  Lipoic acid biosynthesis, plants and bacteria, octanoyl-ACP => dihydrolipoyl-E2/H (M00881)
